One subsystem of EMBL GEMs Chroococcidiopsis thermalis PCC 7203, a genome-scale metabolic model of Chroococcidiopsis thermalis PCC 7203: 11 reactions and 10 genes.
The model file names no subsystems; reactions are grouped by the subsystem or pathway that their identifiers have in BiGG, VMH, KEGG or MetaCyc, so a group may be only a fragment of its pathway.

1. Allantoate amidinohydrolase  reversible, EC 3.5.3.4
   Allantoate + H2O <-> (-)-Ureidoglycolate + Urea  (cytosol)

2. Phosphoribosylpyrophosphate synthetase, EC 2.7.6.1
   ATP + Alpha-D-Ribose 5-phosphate <-> AMP + H+ + 5-Phospho-alpha-D-ribose 1-diphosphate  (cytosol)
   Genes: WP_015152605.1

3. ATP phosphoribosyltransferase, EC 2.4.2.17
   ATP + 5-Phospho-alpha-D-ribose 1-diphosphate -> Diphosphate + 1-(5-Phosphoribosyl)-ATP  (cytosol)
   Genes: WP_015154464.1

4. Phosphoribosyl-ATP pyrophosphatase, EC 3.6.1.31
   H2O + 1-(5-Phosphoribosyl)-ATP -> H+ + Diphosphate + 1-(5-Phosphoribosyl)-AMP  (cytosol)
   Genes: WP_015152387.1

5. Phosphoribosyl-AMP cyclohydrolase, EC 3.5.4.19
   H2O + 1-(5-Phosphoribosyl)-AMP -> 1-(5-Phosphoribosyl)-5-[(5-phosphoribosylamino)methylideneamino]imidazole-4-carboxamide  (cytosol)
   Genes: WP_015152387.1

6. 1-(5-phosphoribosyl)-5-[(5-phosphoribosylamino)methylideneamino)imidazole-4-carboxamide isomerase, EC 5.3.1.16
   1-(5-Phosphoribosyl)-5-[(5-phosphoribosylamino)methylideneamino]imidazole-4-carboxamide <-> 5-[(5-phospho-1-deoxyribulos-1-ylamino)methylideneamino]-1-(5-phosphoribosyl)imidazole-4-carboxamide  (cytosol)
   Genes: WP_015153933.1

7. Imidazole-glycerol-3-phosphate synthase, EC 4.1.3.-
   L-Glutamine + 5-[(5-phospho-1-deoxyribulos-1-ylamino)methylideneamino]-1-(5-phosphoribosyl)imidazole-4-carboxamide -> 5-Amino-1-(5-Phospho-D-ribosyl)imidazole-4-carboxamide + D-erythro-1-(Imidazol-4-yl)glycerol 3-phosphate + L-Glutamate + H+  (cytosol)
   Genes: WP_015152523.1 or WP_015154653.1

8. Imidazoleglycerol-phosphate dehydratase, EC 4.2.1.19
   D-erythro-1-(Imidazol-4-yl)glycerol 3-phosphate -> H2O + 3-(Imidazol-4-yl)-2-oxopropyl phosphate  (cytosol)
   Genes: WP_015154761.1

9. Histidinol-phosphate transaminase, EC 2.6.1.9
   L-Glutamate + 3-(Imidazol-4-yl)-2-oxopropyl phosphate -> 2-Oxoglutarate + L-Histidinol phosphate  (cytosol)
   Genes: WP_015154077.1 or WP_015156008.1

10. Histidinol-phosphatase, EC 3.1.3.15
   H2O + L-Histidinol phosphate -> L-Histidinol + Phosphate  (cytosol)

11. Histidinol dehydrogenase, EC 1.1.1.23
   H2O + L-Histidinol + 2 Nicotinamide adenine dinucleotide -> 3 H+ + L-Histidine + 2 Nicotinamide adenine dinucleotide - reduced  (cytosol)
   Genes: WP_015152545.1

Subsystem: Histidine metabolism